Serotonin biosynthesis in Crypturellus soui

Class: Aromatic compound metabolism. Proteins placed by automatic annotation (unreviewed entries).

Sub-pathway: serotonin from L-tryptophan
Step 1 of 2: tryptophan 5-monooxygenase (EC 1.14.16.4). Genes: Tph2 (CRYSOU_R13979, A0A7K4JXV8), Tph1 (CRYSOU_R11938, A0A7K4K1Z3)
  (6R)-L-erythro-5,6,7,8-tetrahydrobiopterin + L-tryptophan + O2 = 5-hydroxy-L-tryptophan + (4aS,6R)-4a-hydroxy-L-erythro-5,6,7,8-tetrahydrobiopterin [RHEA:16709]
